Pathway: Glycolysis / Gluconeogenesis - Streptococcus sanguinis
KEGG pathway ssa00010
Organism: Streptococcus sanguinis (Prokaryotes > Bacteria > Bacilli > Streptococcus)
Genes are placed on KEGG's reference pathway by orthology. The organism may not use every step.
Class: Metabolism > Carbohydrate metabolism

Glycolysis is the process of converting glucose into pyruvate and generating small amounts of ATP (energy) and NADH (reducing power). It is a central pathway that produces important precursor metabolites: six-carbon compounds of glucose-6P and fructose-6P and three-carbon compounds of glycerone-P, glyceraldehyde-3P, glycerate-3P, phosphoenolpyruvate, and pyruvate. Acetyl-CoA, another important precursor metabolite, is produced by oxidative decarboxylation of pyruvate. When the enzyme genes of this pathway are examined in completely sequenced genomes, the reaction steps of three-carbon compounds from glycerone-P to pyruvate form a conserved core module, which is found in almost all organisms and which sometimes contains operon structures in bacterial genomes. Gluconeogenesis is a synthesis pathway of glucose from noncarbohydrate precursors. It is essentially a reversal of glycolysis with minor variations of alternative paths.

Glycolysis (Embden-Meyerhof pathway), glucose => pyruvate (module M00001, complete in this genome)
1. alpha-D-Glucose => alpha-D-Glucose 6-phosphate. ATP + alpha-D-Glucose <=> ADP + alpha-D-Glucose 6-phosphate (R01786, EC 2.7.1.2). Catalysed by glucokinase: glcK (SSA_1090).
2. alpha-D-Glucose 6-phosphate <=> D-Fructose 6-phosphate (R13199, EC 5.3.1.9). Catalysed by glucose-6-phosphate isomerase: pgi (SSA_2183).
3. D-Fructose 6-phosphate => D-Fructose 1,6-bisphosphate. ATP + D-Fructose 6-phosphate <=> ADP + D-Fructose 1,6-bisphosphate (R00756, EC 2.7.1.11). Catalysed by 6-phosphofructokinase 1: pfk (SSA_0847).
4. D-Fructose 1,6-bisphosphate <=> Glycerone phosphate + D-Glyceraldehyde 3-phosphate (R01068, EC 4.1.2.13). Catalysed by fructose-bisphosphate aldolase, class II: fba (SSA_1992).
5. Glycerone phosphate <=> D-Glyceraldehyde 3-phosphate. D-Glyceraldehyde 3-phosphate <=> Glycerone phosphate (R01015, EC 5.3.1.1). Catalysed by triosephosphate isomerase (TIM): tpi (SSA_0859).
6. D-Glyceraldehyde 3-phosphate <=> 3-Phospho-D-glyceroyl phosphate. D-Glyceraldehyde 3-phosphate + Orthophosphate + NAD+ <=> 3-Phospho-D-glyceroyl phosphate + NADH + H+ (R01061, EC 1.2.1.12). Catalysed by glyceraldehyde 3-phosphate dehydrogenase (phosphorylating): gapA (SSA_2108).
7. 3-Phospho-D-glyceroyl phosphate <=> 3-Phospho-D-glycerate. ATP + 3-Phospho-D-glycerate <=> ADP + 3-Phospho-D-glyceroyl phosphate (R01512, EC 2.7.2.3). Catalysed by phosphoglycerate kinase: pgk (SSA_0302).
8. 3-Phospho-D-glycerate <=> 2-Phospho-D-glycerate. 2-Phospho-D-glycerate <=> 3-Phospho-D-glycerate (R01518, EC 5.4.2.11). Catalysed by 2,3-bisphosphoglycerate-dependent phosphoglycerate mutase: gpmA (SSA_0688).
9. 2-Phospho-D-glycerate <=> Phosphoenolpyruvate. 2-Phospho-D-glycerate <=> Phosphoenolpyruvate + H2O (R00658, EC 4.2.1.11). Catalysed by enolase 1/2/3: eno (SSA_0886).
10. Phosphoenolpyruvate => Pyruvate. ATP + Pyruvate <=> ADP + Phosphoenolpyruvate (R00200, EC 2.7.1.40). Catalysed by pyruvate kinase: pykF (SSA_0848).

Pyruvate oxidation, pyruvate => acetyl-CoA (module M00307, complete in this genome)
1. Pyruvate + Thiamin diphosphate => 2-(alpha-Hydroxyethyl)thiamine diphosphate. Pyruvate + Thiamin diphosphate <=> 2-(alpha-Hydroxyethyl)thiamine diphosphate + CO2 (R00014, EC 1.2.4.1). Catalysed by pyruvate dehydrogenase E1 component subunit alpha: acoA (SSA_1178); pyruvate dehydrogenase E1 component subunit beta: acoB (SSA_1176).
2. 2-(alpha-Hydroxyethyl)thiamine diphosphate + Enzyme N6-(lipoyl)lysine <=> [Dihydrolipoyllysine-residue acetyltransferase] S-acetyldihydrolipoyllysine + Thiamin diphosphate (R03270, EC 1.2.4.1). Catalysed by pyruvate dehydrogenase E1 component subunit alpha: acoA; pyruvate dehydrogenase E1 component subunit beta: acoB.
3. [Dihydrolipoyllysine-residue acetyltransferase] S-acetyldihydrolipoyllysine <=> Acetyl-CoA + Enzyme N6-(dihydrolipoyl)lysine. Acetyl-CoA + Enzyme N6-(dihydrolipoyl)lysine <=> CoA + [Dihydrolipoyllysine-residue acetyltransferase] S-acetyldihydrolipoyllysine (R02569, EC 2.3.1.12). Catalysed by pyruvate dehydrogenase E2 component (dihydrolipoyllysine-residue acetyltransferase): pdhC (SSA_1140), acoC (SSA_1175).
- Alternative to steps 1-3: Pyruvate => Acetyl-CoA. Pyruvate + CoA + NAD+ <=> Acetyl-CoA + CO2 + NADH + H+ (R00209, EC 1.2.1.104). Catalysed by pyruvate dehydrogenase E1 component subunit alpha: acoA; pyruvate dehydrogenase E1 component subunit beta: acoB; dihydrolipoyl dehydrogenase: pdhD (SSA_1137), acoL (SSA_1174); pyruvate dehydrogenase E2 component (dihydrolipoyllysine-residue acetyltransferase): pdhC, acoC.
4. Enzyme N6-(dihydrolipoyl)lysine <=> Enzyme N6-(lipoyl)lysine. Enzyme N6-(dihydrolipoyl)lysine + NAD+ <=> Enzyme N6-(lipoyl)lysine + NADH + H+ (R07618, EC 1.8.1.4). Catalysed by dihydrolipoyl dehydrogenase: pdhD, acoL.

Further reactions
- D-Fructose 1,6-bisphosphate => D-Fructose 6-phosphate. D-Fructose 1,6-bisphosphate + H2O <=> D-Fructose 6-phosphate + Orthophosphate (R00762, EC 3.1.3.11). Catalysed by fructose-1,6-bisphosphatase III: SSA_1056.
- alpha-D-Glucose <=> beta-D-Glucose (R01602, EC 5.1.3.3). Catalysed by aldose 1-epimerase: galM (SSA_0062).
- beta-D-Glucose => beta-D-Glucose 6-phosphate. ATP + beta-D-Glucose <=> ADP + beta-D-Glucose 6-phosphate (R01600, EC 2.7.1.2). Catalysed by glucokinase: glcK.
- alpha-D-Glucose 6-phosphate <=> beta-D-Glucose 6-phosphate (R02739, EC 5.3.1.9). Catalysed by glucose-6-phosphate isomerase: pgi.
- alpha-D-Glucose 6-phosphate <=> beta-D-Fructose 6-phosphate (R02740, EC 5.3.1.9). Catalysed by glucose-6-phosphate isomerase: pgi.
- D-Glyceraldehyde 3-phosphate => 3-Phospho-D-glycerate. D-Glyceraldehyde 3-phosphate + NADP+ + H2O <=> 3-Phospho-D-glycerate + NADPH + H+ (R01058, EC 1.2.1.9). Catalysed by glyceraldehyde-3-phosphate dehydrogenase (NADP+): gapN (SSA_0774).
- Pyruvate <=> Phosphoenolpyruvate. ATP + Pyruvate + Orthophosphate <=> AMP + Phosphoenolpyruvate + Diphosphate (R00206, EC 2.7.9.1). Catalysed by pyruvate, orthophosphate dikinase: SSA_1053.
- (S)-Lactate <=> Pyruvate. (S)-Lactate + NAD+ <=> Pyruvate + NADH + H+ (R00703, EC 1.1.1.27). Catalysed by L-lactate dehydrogenase: ldh (SSA_1221).
- Ethanol <=> Acetaldehyde. Ethanol + NAD+ <=> Acetaldehyde + NADH + H+ (R00754, EC 1.1.1.1). Catalysed by alcohol dehydrogenase: adhB (SSA_0921); acetaldehyde dehydrogenase / alcohol dehydrogenase: adhE (SSA_0068); alcohol dehydrogenase, propanol-preferring: adh (SSA_1917).
- D-Glucose 1-phosphate <=> alpha-D-Glucose 6-phosphate (R00959, EC 5.4.2.2). Catalysed by phosphoglucomutase: pgm (SSA_1204).
- Salicin 6-phosphate => beta-D-Glucose 6-phosphate. Salicin 6-phosphate + H2O <=> Salicyl alcohol + beta-D-Glucose 6-phosphate (R05134, EC 3.2.1.86). Catalysed by 6-phospho-beta-glucosidase: SSA_0395, bglA (SSA_0383), SSA_1149.
- Arbutin 6-phosphate => beta-D-Glucose 6-phosphate. Arbutin 6-phosphate + H2O <=> Hydroquinone + beta-D-Glucose 6-phosphate (R05133, EC 3.2.1.86). Catalysed by 6-phospho-beta-glucosidase: SSA_0395, bglA, SSA_1149.

Modules complete in this genome
- Glycolysis, core module involving three-carbon compounds (M00002)
- Glycolysis (Embden-Meyerhof pathway), glucose => pyruvate (M00001)
- Pyruvate oxidation, pyruvate => acetyl-CoA (M00307)
